# Chlorocyclohexane and chlorobenzene degradation - Sphingomonas sp. KC8
KEGG pathway spkc00361
Organism: Sphingomonas sp. KC8 (Prokaryotes > Bacteria > Alphaproteobacteria > Sphingomonas)
Projected from a reference pathway through KEGG orthologs, so not all of it need apply to this organism.
Class: Metabolism > Xenobiotics biodegradation and metabolism

Reactions
* 1,3,4,6-Tetrachloro-1,4-cyclohexadiene => 2,4,5-Trichloro-2,5-cyclohexadiene-1-ol. 1,3,4,6-Tetrachloro-1,4-cyclohexadiene + H2O <=> 2,4,5-Trichloro-2,5-cyclohexadiene-1-ol + Hydrochloric acid (R05369, EC 3.8.1.5). Catalysed by haloalkane dehalogenase: KC8_11355.
* 2,4,5-Trichloro-2,5-cyclohexadiene-1-ol => 2,5-Dichloro-2,5-cyclohexadiene-1,4-diol. 2,4,5-Trichloro-2,5-cyclohexadiene-1-ol + H2O <=> 2,5-Dichloro-2,5-cyclohexadiene-1,4-diol + Hydrochloric acid (R05370, EC 3.8.1.5). Catalysed by haloalkane dehalogenase: KC8_11355.
* 2,5-Dichloro-carboxymethylenebut-2-en-4-olide => 2,5-Dichloro-4-oxohex-2-enedioate. 2,5-Dichloro-carboxymethylenebut-2-en-4-olide + H2O <=> 2,5-Dichloro-4-oxohex-2-enedioate (R06835, EC 3.1.1.45). Catalysed by carboxymethylenebutenolidase: KC8_12605.
* cis-2-Chloro-4-carboxymethylenebut-2-en-1,4-olide => 2-Chloromaleylacetate. cis-2-Chloro-4-carboxymethylenebut-2-en-1,4-olide + H2O <=> 2-Chloromaleylacetate (R05511, EC 3.1.1.45). Catalysed by carboxymethylenebutenolidase: KC8_12605.
* trans-4-Carboxymethylenebut-2-en-4-olide => 2-Maleylacetate. trans-4-Carboxymethylenebut-2-en-4-olide + H2O <=> 2-Maleylacetate (R06838, EC 3.1.1.45). Catalysed by carboxymethylenebutenolidase: KC8_12605.
* cis-4-Carboxymethylenebut-2-en-4-olide => 2-Maleylacetate. cis-4-Carboxymethylenebut-2-en-4-olide + H2O <=> 2-Maleylacetate (R03893, EC 3.1.1.45). Catalysed by carboxymethylenebutenolidase: KC8_12605.
* Protoanemonin => cis-Acetylacrylate. Protoanemonin + H2O <=> cis-Acetylacrylate (R05510, EC 3.1.1.45). Catalysed by carboxymethylenebutenolidase: KC8_12605.
* beta-1,2,3,4,5,6-Hexachlorocyclohexane => beta-2,3,4,5,6-Pentachlorocyclohexanol. beta-1,2,3,4,5,6-Hexachlorocyclohexane + H2O <=> beta-2,3,4,5,6-Pentachlorocyclohexanol + Hydrochloric acid (R07669, EC 3.8.1.5). Catalysed by haloalkane dehalogenase: KC8_11355.
* beta-2,3,4,5,6-Pentachlorocyclohexanol => beta-2,3,5,6-Tetrachloro-1,4-cyclohexanediol. beta-2,3,4,5,6-Pentachlorocyclohexanol + H2O <=> beta-2,3,5,6-Tetrachloro-1,4-cyclohexanediol + Hydrochloric acid (R07670, EC 3.8.1.5). Catalysed by haloalkane dehalogenase: KC8_11355.
* 2,3,5-Trichlorodienelactone => 2,3,5-Trichloromaleylacetate. 2,3,5-Trichlorodienelactone + H2O <=> 2,3,5-Trichloromaleylacetate (R09136, EC 3.1.1.45). Catalysed by carboxymethylenebutenolidase: KC8_12605.
